A KEGG organism pathway
Organism: Candidatus Liberibacter solanacearum (Prokaryotes > Bacteria > Alphaproteobacteria > Liberibacter)
Projected from a reference pathway through KEGG orthologs, so not all of it need apply to this organism.

Reactions:
1-Acyl-sn-glycerol 3-phosphate => Phosphatidate. Phosphatidate + CoA <=> 1-Acyl-sn-glycerol 3-phosphate + Acyl-CoA (R02241, EC 2.3.1.51). Catalysed by 1-acyl-sn-glycerol-3-phosphate acyltransferase: CKC_00115.
Acyl phosphate + sn-Glycerol 3-phosphate => 1-Acyl-sn-glycerol 3-phosphate. Acyl phosphate + sn-Glycerol 3-phosphate <=> 1-Acyl-sn-glycerol 3-phosphate + Orthophosphate (R12241, EC 2.3.1.275). Catalysed by acyl phosphate:glycerol-3-phosphate acyltransferase: CKC_02625.
Acyl-[acyl-carrier protein] => Acyl phosphate. Acyl-[acyl-carrier protein] + Orthophosphate <=> Acyl phosphate + Acyl-carrier protein (R12240, EC 2.3.1.274). Catalysed by phosphate acyltransferase: CKC_02835.

This pathway is Glycerolipid metabolism - Candidatus Liberibacter solanacearum.
KEGG pathway lso00561
Class: Metabolism > Lipid metabolism
